Organism: Dioscorea dumetorum
Source: MapMan bin assignment (PLAZA 5.0)

Microtubular network (150):
DDU002G0111, DDU002G0657, DDU019G0007, DDU043G0001, DDU043G0002, DDU047G0012, DDU049G0361, DDU049G0469, DDU049G0604, DDU053G0007, DDU059G0418, DDU064G0005, DDU088G0070, DDU097G0007, DDU102G0043, DDU102G0133, DDU115G0058, DDU170G0019, DDU174G0024, DDU211G0011, DDU220G0005, DDU242G0006, DDU242G0014, DDU243G0008, DDU252G0002,
DDU252G0029, DDU256G0006, DDU256G0183, DDU256G0285, DDU256G0412, DDU256G0487, DDU256G0581, DDU256G0733, DDU256G0794, DDU261G0018, DDU271G0016, DDU272G0112, DDU272G0135, DDU272G0571, DDU272G0580, DDU274G0110, DDU274G0522, DDU285G0005, DDU305G0003, DDU314G0483, DDU316G0037, DDU364G0001, DDU370G0003, DDU389G0076, DDU396G0010,
DDU404G0002, DDU404G0011, DDU407G0025, DDU407G0243, DDU409G0038, DDU421G0104, DDU430G0039, DDU430G0109, DDU440G0128, DDU440G0142, DDU445G0062, DDU445G0085, DDU469G0048, DDU473G0231, DDU479G0090, DDU479G0116, DDU479G0237, DDU479G0241, DDU494G0011, DDU500G0019, DDU500G0307, DDU500G0373, DDU502G0001, DDU503G0009, DDU506G0024,
DDU506G0192, DDU506G0207, DDU509G0178, DDU509G0332, DDU512G0100, DDU512G0149, DDU512G0334, DDU521G0429, DDU524G0064, DDU524G0271, DDU525G0001, DDU526G0065, DDU539G0096, DDU541G0002, DDU544G0061, DDU550G0555, DDU550G0804, DDU556G0395, DDU556G0407, DDU556G0518, DDU556G0661, DDU556G0871, DDU565G0098, DDU584G0012, DDU610G0003,
DDU613G0066, DDU613G0147, DDU613G0428, DDU613G0659, DDU613G0810, DDU637G0048, DDU659G0014, DDU689G0314, DDU689G0361, DDU689G0417, DDU693G0066, DDU693G0163, DDU693G0514, DDU693G0567, DDU693G0572, DDU693G0585, DDU693G0627, DDU694G0010, DDU697G0001, DDU714G0006, DDU715G0007, DDU727G0003, DDU728G0010, DDU739G0002, DDU739G0408,
DDU739G0440, DDU743G0090, DDU743G0146, DDU763G0007, DDU765G0020, DDU775G0080, DDU789G0008, DDU789G0012, DDU801G0066, DDU801G0410, DDU815G0032, DDU823G0011, DDU823G0017, DDU833G0002, DDU845G0037, DDU848G0008, DDU871G0008, DDU879G0160, DDU879G0247, DDU879G0430, DDU879G0498, DDU888G0093, DDU898G0018, DDU901G0005, DDU911G0046

Microfilament network (142):
DDU002G0295, DDU032G0003, DDU049G0458, DDU049G0549, DDU059G0011, DDU059G0039, DDU059G0065, DDU068G0009, DDU068G0022, DDU102G0163, DDU102G0233, DDU135G0013, DDU137G0013, DDU151G0008, DDU161G0001, DDU172G0014, DDU180G0013, DDU185G0008, DDU205G0019, DDU231G0004, DDU233G0013, DDU256G0036, DDU256G0144, DDU256G0220, DDU256G0559,
DDU256G0689, DDU256G0738, DDU272G0442, DDU273G0026, DDU273G0182, DDU274G0295, DDU274G0372, DDU290G0005, DDU314G0030, DDU314G0034, DDU323G0019, DDU327G0001, DDU330G0002, DDU330G0003, DDU333G0009, DDU345G0030, DDU362G0011, DDU366G0008, DDU386G0010, DDU407G0071, DDU407G0196, DDU407G0264, DDU407G0619, DDU413G0021, DDU421G0109,
DDU430G0012, DDU430G0049, DDU440G0045, DDU445G0072, DDU445G0159, DDU465G0011, DDU469G0110, DDU470G0015, DDU475G0008, DDU477G0302, DDU477G0326, DDU500G0043, DDU500G0409, DDU501G0001, DDU506G0043, DDU506G0107, DDU506G0210, DDU509G0146, DDU512G0400, DDU518G0047, DDU521G0050, DDU521G0100, DDU524G0157, DDU550G0169, DDU550G0189,
DDU550G0217, DDU550G0253, DDU550G0436, DDU550G0486, DDU550G0853, DDU551G0004, DDU556G0514, DDU556G0723, DDU556G0925, DDU556G1052, DDU565G0263, DDU597G0004, DDU600G0007, DDU606G0016, DDU610G0004, DDU613G0186, DDU613G0467, DDU613G0689, DDU653G0015, DDU672G0017, DDU674G0005, DDU687G0016, DDU688G0008, DDU689G0304, DDU689G0363,
DDU693G0164, DDU693G0182, DDU694G0016, DDU725G0015, DDU731G0002, DDU731G0010, DDU739G0007, DDU739G0026, DDU739G0159, DDU739G0268, DDU739G0624, DDU742G0013, DDU743G0070, DDU743G0128, DDU753G0025, DDU775G0318, DDU782G0003, DDU794G0008, DDU801G0129, DDU801G0472, DDU815G0006, DDU815G0037, DDU822G0021, DDU823G0015, DDU858G0010,
DDU866G0024, DDU867G0005, DDU871G0001, DDU874G0003, DDU879G0063, DDU879G0091, DDU879G0368, DDU879G0422, DDU888G0017, DDU889G0037, DDU890G0018, DDU898G0012, DDU914G0096, DDU914G0152, DDU914G0191, DDU914G0236, DDU917G0003

Actin and tubulin folding (33):
DDU007G0001, DDU059G0012, DDU101G0016, DDU102G0159, DDU182G0002, DDU242G0016, DDU256G0046, DDU256G0428, DDU272G0239, DDU272G0246, DDU274G0251, DDU274G0497, DDU280G0002, DDU281G0023, DDU339G0003, DDU427G0018, DDU444G0075, DDU506G0324, DDU512G0181, DDU512G0389, DDU524G0230, DDU550G0949, DDU556G1099, DDU610G0025, DDU643G0023,
DDU643G0107, DDU693G0395, DDU699G0013, DDU707G0020, DDU748G0040, DDU879G0347, DDU898G0008, DDU908G0003

Nuclear dynamics (14):
DDU526G0132 DDU775G0342 DDU556G0921 DDU693G0495 DDU049G0378 DDU374G0015 DDU222G0024 DDU750G0006 DDU473G0192 DDU256G0356 DDU256G0583 DDU879G0147 DDU565G0426 DDU479G0004

Plastid movement (14):
DDU029G0100, DDU046G0032, DDU225G0010, DDU314G0134, DDU469G0198, DDU486G0097, DDU541G0002, DDU544G0061, DDU544G0078, DDU556G0833, DDU625G0012, DDU689G0118, DDU721G0008, DDU833G0002

Membrane-cell wall interface (4):
DDU043G0025, DDU273G0409, DDU469G0033, DDU524G0022

Endoplasmic membrane interface (13):
DDU898G0012, DDU681G0133, DDU527G0001, DDU643G0151, DDU186G0006, DDU524G0481, DDU184G0005, DDU256G0144, DDU746G0014, DDU102G0256, DDU419G0012, DDU750G0016, DDU102G0180

MapMan bin: Cytoskeleton organisation
Identifier: 20
Child terms with annotated genes: Cytoskeleton organisation > microtubular network (150); Cytoskeleton organisation > microfilament network (142); Cytoskeleton organisation > actin and tubulin folding (33); Cytoskeleton organisation > nuclear dynamics (14); Cytoskeleton organisation > plastid movement (14); Cytoskeleton organisation > cytoskeleton-plasma membrane-cell wall interface (4); Cytoskeleton organisation > endoplasmic reticulum-cytoskeleton-plasma membrane interface (13)
